Pyridoxal 5'-phosphate salvage in Corallococcus exercitus

Class: Cofactor metabolism. Proteins placed by automatic annotation (unreviewed entries).

Other members. Genes: pdxH (HMI49_21285, A0A3A8I229)
